Organism: Burhinus bistriatus. Proteins placed by automatic annotation (unreviewed entries).

Sub-pathway: D-ribose 5-phosphate from D-ribulose 5-phosphate (non-oxidative stage)
Step 1 of 1: ribose-5-phosphate isomerase (EC 5.3.1.6). Genes: Rpia (BURBIS_R12685, A0A7K4SWI6)
  aldehydo-D-ribose 5-phosphate = D-ribulose 5-phosphate [RHEA:14657]

Sub-pathway: D-glyceraldehyde 3-phosphate and beta-D-fructose 6-phosphate from D-ribose 5-phosphate and D-xylulose 5-phosphate (non-oxidative stage)
Step 2 of 3: transaldolase (EC 2.2.1.2). Genes: Taldo1 (BURBIS_R13507, A0A7K4T8B9)
  D-sedoheptulose 7-phosphate + D-glyceraldehyde 3-phosphate = D-erythrose 4-phosphate + beta-D-fructose 6-phosphate [RHEA:17053]

Sub-pathway: D-ribulose 5-phosphate from D-glucose 6-phosphate (oxidative stage)
Step 2 of 3: 6-phosphogluconolactonase (EC 3.1.1.31). Genes: Pgls (BURBIS_R01105, A0A7K4TCK2)
  6-phospho-D-glucono-1,5-lactone + H2O = 6-phospho-D-gluconate + H(+) [RHEA:12556]
Step 2 of 3: 6-phosphogluconolactonase (EC 3.1.1.31); glucose-6-phosphate dehydrogenase (NADP(+)) (EC 1.1.1.49); glucose-6-phosphate dehydrogenase [NAD(P)(+)] (EC 1.1.1.363); glucose 1-dehydrogenase [NAD(P)(+)] (EC 1.1.1.47). Genes: H6pd (BURBIS_R11970, A0A7K4ST64)
  6-phospho-D-glucono-1,5-lactone + H2O = 6-phospho-D-gluconate + H(+) [RHEA:12556]
  D-glucose 6-phosphate + NADP(+) = 6-phospho-D-glucono-1,5-lactone + NADPH + H(+) [RHEA:15841]
  D-glucose 6-phosphate + NAD(+) = 6-phospho-D-glucono-1,5-lactone + NADH + H(+) [RHEA:38215]
  D-galactose 6-phosphate + NAD(+) = 6-phospho-D-galactono-1,5-lactone + NADH + H(+) [RHEA:62076]
  2-deoxy-D-glucose 6-phosphate + NADP(+) = 2-deoxy-6-phospho-D-glucono-1,5-lactone + NADPH + H(+) [RHEA:62068]
  2-deoxy-D-glucose 6-phosphate + NAD(+) = 2-deoxy-6-phospho-D-glucono-1,5-lactone + NADH + H(+) [RHEA:62064]
  D-glucosamine 6-phosphate + NADP(+) = 2-amino-2-deoxy-6-phospho-D-glucono-1,5-lactone + NADPH + 2 H(+) [RHEA:62088]
  D-glucose + NADP(+) = D-glucono-1,5-lactone + NADPH + H(+) [RHEA:14405]
  D-galactose 6-phosphate + NADP(+) = 6-phospho-D-galactono-1,5-lactone + NADPH + H(+) [RHEA:62072]
  D-glucose 6-sulfate + NADP(+) = 6-sulfo-D-glucono-1,5-lactone + NADPH + H(+) [RHEA:62080]
  D-glucose + NAD(+) = D-glucono-1,5-lactone + NADH + H(+) [RHEA:14293]

Pathway: pentose phosphate pathway (carbohydrate degradation) in Burhinus bistriatus.
